Urea cycle in Dendrosporobacter quercicolus

Class: Nitrogen metabolism. Proteins placed by automatic annotation (unreviewed entries).

Sub-pathway: L-ornithine and urea from L-arginine
Step 1 of 1: arginase (EC 3.5.3.1). Genes: SAMN04488502_1184 (A0A1H0AFP5)
  L-arginine + H2O = urea + L-ornithine [RHEA:20569]
